Pathway: Lipoic acid metabolism - Psychroserpens sp. NJDZ02
KEGG pathway psyn00785
Organism: Psychroserpens sp. NJDZ02 (Prokaryotes > Bacteria > Bacteroidota > Psychroserpens)
Projected from a reference pathway through KEGG orthologs, so not all of it need apply to this organism.
Class: Metabolism > Metabolism of cofactors and vitamins

Pyruvate oxidation, pyruvate => acetyl-CoA (module M00307, complete in this genome)
1. Pyruvate + Thiamin diphosphate => 2-(alpha-Hydroxyethyl)thiamine diphosphate. Pyruvate + Thiamin diphosphate <=> 2-(alpha-Hydroxyethyl)thiamine diphosphate + CO2 (R00014, EC 1.2.4.1). Catalysed by pyruvate dehydrogenase E1 component subunit alpha: pdhA (E9099_09965); pyruvate dehydrogenase E1 component subunit beta: E9099_03615.
2. 2-(alpha-Hydroxyethyl)thiamine diphosphate + Enzyme N6-(lipoyl)lysine <=> [Dihydrolipoyllysine-residue acetyltransferase] S-acetyldihydrolipoyllysine + Thiamin diphosphate (R03270, EC 1.2.4.1). Catalysed by pyruvate dehydrogenase E1 component subunit alpha: pdhA; pyruvate dehydrogenase E1 component subunit beta: E9099_03615.
3. [Dihydrolipoyllysine-residue acetyltransferase] S-acetyldihydrolipoyllysine => Acetyl-CoA + Enzyme N6-(dihydrolipoyl)lysine. Acetyl-CoA + Enzyme N6-(dihydrolipoyl)lysine <=> CoA + [Dihydrolipoyllysine-residue acetyltransferase] S-acetyldihydrolipoyllysine (R02569, EC 2.3.1.12). Catalysed by pyruvate dehydrogenase E2 component (dihydrolipoyllysine-residue acetyltransferase): E9099_09970.
Alternative to steps 1-3: Pyruvate => Acetyl-CoA. Pyruvate + CoA + NAD+ <=> Acetyl-CoA + CO2 + NADH + H+ (R00209, EC 1.2.1.104). Catalysed by pyruvate dehydrogenase E1 component subunit alpha: pdhA; pyruvate dehydrogenase E1 component subunit beta: E9099_03615; dihydrolipoyl dehydrogenase: lpdA (E9099_14935), lpdA (E9099_18250); pyruvate dehydrogenase E2 component (dihydrolipoyllysine-residue acetyltransferase): E9099_09970.
4. Enzyme N6-(dihydrolipoyl)lysine <=> Enzyme N6-(lipoyl)lysine. Enzyme N6-(dihydrolipoyl)lysine + NAD+ <=> Enzyme N6-(lipoyl)lysine + NADH + H+ (R07618, EC 1.8.1.4). Catalysed by dihydrolipoyl dehydrogenase: lpdA.

Lipoic acid biosynthesis, plants and bacteria, octanoyl-ACP => dihydrolipoyl-E2/H (module M00881, complete in this genome)
1. Octanoyl-[acp] => [Lipoyl-carrier protein E2]-N6-octanoyl-L-lysine. Octanoyl-[acp] + Lipoyl-carrier protein E2 <=> [Lipoyl-carrier protein E2]-N6-octanoyl-L-lysine + Acyl-carrier protein (R12427, EC 2.3.1.181). Catalysed by lipoyl(octanoyl) transferase: lipB (E9099_09860).
2. [Lipoyl-carrier protein E2]-N6-octanoyl-L-lysine => Enzyme N6-(dihydrolipoyl)lysine. [Lipoyl-carrier protein E2]-N6-octanoyl-L-lysine + [Fe-S] cluster scaffold protein carrying a [4Fe-4S]2+ cluster + 2 S-Adenosyl-L-methionine + 2 Reduced [2Fe-2S] ferredoxin + 8 H+ <=> Enzyme N6-(dihydrolipoyl)lysine + [Fe-S] cluster scaffold protein + 2 Hydrogen sulfide + 4 Fe2+ + 2 L-Methionine + 2 5'-Deoxyadenosine + 2 Oxidized [2Fe-2S] ferredoxin (R12423, EC 2.8.1.8). Catalysed by lipoyl synthase: lipA (E9099_02965).
3. From the substrate of step 1: Octanoyl-[acp] => [Glycine cleavage system H]-N6-octanoyl-L-lysine. Octanoyl-[acp] + Glycine cleavage system H <=> [Glycine cleavage system H]-N6-octanoyl-L-lysine + Acyl-carrier protein (R12428, EC 2.3.1.181). Catalysed by lipoyl(octanoyl) transferase: lipB.
4. [Glycine cleavage system H]-N6-octanoyl-L-lysine => Dihydrolipoylprotein. [Glycine cleavage system H]-N6-octanoyl-L-lysine + [Fe-S] cluster scaffold protein carrying a [4Fe-4S]2+ cluster + 2 S-Adenosyl-L-methionine + 2 Reduced [2Fe-2S] ferredoxin + 8 H+ <=> Dihydrolipoylprotein + [Fe-S] cluster scaffold protein + 2 Hydrogen sulfide + 4 Fe2+ + 2 L-Methionine + 2 5'-Deoxyadenosine + 2 Oxidized [2Fe-2S] ferredoxin (R12424, EC 2.8.1.8). Catalysed by lipoyl synthase: lipA.

Glycine cleavage system (module M00621, complete in this genome)
1. Glycine + Lipoylprotein <=> [Protein]-S8-aminomethyldihydrolipoyllysine + CO2 (R03425, EC 1.4.4.2). Catalysed by glycine cleavage system P protein (glycine dehydrogenase): gcvP (E9099_02825).
2. [Protein]-S8-aminomethyldihydrolipoyllysine + Tetrahydrofolate <=> Dihydrolipoylprotein + 5,10-Methylenetetrahydrofolate + Ammonia (R04125, EC 2.1.2.10). Catalysed by glycine cleavage system T protein (aminomethyltransferase): gcvT (E9099_15410).
3. Dihydrolipoylprotein <=> Lipoylprotein. Dihydrolipoylprotein + NAD+ <=> Lipoylprotein + NADH + H+ (R03815, EC 1.8.1.4). Catalysed by dihydrolipoyl dehydrogenase: lpdA.
4. From the substrate of step 2: Glycine + Tetrahydrofolate => Ammonia + 5,10-Methylenetetrahydrofolate. Glycine + Tetrahydrofolate + NAD+ <=> 5,10-Methylenetetrahydrofolate + Ammonia + CO2 + NADH + H+ (R01221, EC 1.4.1.27). Catalysed by glycine cleavage system P protein (glycine dehydrogenase): gcvP; dihydrolipoyl dehydrogenase: lpdA; glycine cleavage system T protein (aminomethyltransferase): gcvT; glycine cleavage system H protein: gcvH (E9099_09215).

Further reactions
2-Oxoglutarate + Thiamin diphosphate => 3-Carboxy-1-hydroxypropyl-ThPP. 2-Oxoglutarate + Thiamin diphosphate <=> 3-Carboxy-1-hydroxypropyl-ThPP + CO2 (R00621, EC 1.2.4.2). Catalysed by 2-oxoglutarate dehydrogenase E1 component: E9099_04870.
3-Carboxy-1-hydroxypropyl-ThPP + Enzyme N6-(lipoyl)lysine <=> [Dihydrolipoyllysine-residue succinyltransferase] S-succinyldihydrolipoyllysine + Thiamin diphosphate (R03316, EC 1.2.4.2). Catalysed by 2-oxoglutarate dehydrogenase E1 component: E9099_04870.
Links Thiamin diphosphate + 3-Methyl-2-oxobutanoic acid and 2-Methyl-1-hydroxypropyl-ThPP. 3-Methyl-2-oxobutanoic acid + Thiamin diphosphate <=> 2-Methyl-1-hydroxypropyl-ThPP + CO2 (R07599, EC 1.2.4.4). Catalysed by 2-oxoisovalerate dehydrogenase E1 component: E9099_16850.
Links 2-Methyl-1-hydroxypropyl-ThPP + Enzyme N6-(lipoyl)lysine and Thiamin diphosphate + [Dihydrolipoyllysine-residue (2-methylpropanoyl)transferase] S-(2-methylpropanoyl)dihydrolipoyllysine. 2-Methyl-1-hydroxypropyl-ThPP + Enzyme N6-(lipoyl)lysine <=> [Dihydrolipoyllysine-residue (2-methylpropanoyl)transferase] S-(2-methylpropanoyl)dihydrolipoyllysine + Thiamin diphosphate (R07600, EC 1.2.4.4). Catalysed by 2-oxoisovalerate dehydrogenase E1 component: E9099_16850.
Links Thiamin diphosphate + 4-Methyl-2-oxopentanoate and 3-Methyl-1-hydroxybutyl-ThPP. 4-Methyl-2-oxopentanoate + Thiamin diphosphate <=> 3-Methyl-1-hydroxybutyl-ThPP + CO2 (R07601, EC 1.2.4.4). Catalysed by 2-oxoisovalerate dehydrogenase E1 component: E9099_16850.
Links 3-Methyl-1-hydroxybutyl-ThPP + Enzyme N6-(lipoyl)lysine and Thiamin diphosphate + [Dihydrolipoyllysine-residue (2-methylpropanoyl)transferase] S-(3-methylbutanoyl)dihydrolipoyllysine. 3-Methyl-1-hydroxybutyl-ThPP + Enzyme N6-(lipoyl)lysine <=> [Dihydrolipoyllysine-residue (2-methylpropanoyl)transferase] S-(3-methylbutanoyl)dihydrolipoyllysine + Thiamin diphosphate (R07602, EC 1.2.4.4). Catalysed by 2-oxoisovalerate dehydrogenase E1 component: E9099_16850.
Links Thiamin diphosphate + (S)-3-Methyl-2-oxopentanoic acid and 2-Methyl-1-hydroxybutyl-ThPP. (S)-3-Methyl-2-oxopentanoic acid + Thiamin diphosphate <=> 2-Methyl-1-hydroxybutyl-ThPP + CO2 (R07603, EC 1.2.4.4). Catalysed by 2-oxoisovalerate dehydrogenase E1 component: E9099_16850.
Links 2-Methyl-1-hydroxybutyl-ThPP + Enzyme N6-(lipoyl)lysine and Thiamin diphosphate + [Dihydrolipoyllysine-residue (2-methylpropanoyl)transferase] S-(2-methylbutanoyl)dihydrolipoyllysine. 2-Methyl-1-hydroxybutyl-ThPP + Enzyme N6-(lipoyl)lysine <=> [Dihydrolipoyllysine-residue (2-methylpropanoyl)transferase] S-(2-methylbutanoyl)dihydrolipoyllysine + Thiamin diphosphate (R07604, EC 1.2.4.4). Catalysed by 2-oxoisovalerate dehydrogenase E1 component: E9099_16850.
[Dihydrolipoyllysine-residue succinyltransferase] S-glutaryldihydrolipoyllysine => Enzyme N6-(dihydrolipoyl)lysine + Glutaryl-CoA. Glutaryl-CoA + Enzyme N6-(dihydrolipoyl)lysine <=> CoA + [Dihydrolipoyllysine-residue succinyltransferase] S-glutaryldihydrolipoyllysine (R02571, EC 2.3.1.61). Catalysed by 2-oxoglutarate dehydrogenase E2 component (dihydrolipoamide succinyltransferase): odhB (E9099_04860), E9099_01780.
[Dihydrolipoyllysine-residue succinyltransferase] S-succinyldihydrolipoyllysine => Succinyl-CoA + Enzyme N6-(dihydrolipoyl)lysine. Succinyl-CoA + Enzyme N6-(dihydrolipoyl)lysine <=> CoA + [Dihydrolipoyllysine-residue succinyltransferase] S-succinyldihydrolipoyllysine (R02570, EC 2.3.1.61). Catalysed by 2-oxoglutarate dehydrogenase E2 component (dihydrolipoamide succinyltransferase): odhB, E9099_01780.

Modules complete in this genome
Glycine cleavage system (M00621)
Pyruvate oxidation, pyruvate => acetyl-CoA (M00307)
Lipoic acid biosynthesis, plants and bacteria, octanoyl-ACP => dihydrolipoyl-E2/H (M00881)
